Valine, leucine, and isoleucine metabolism in Sediminispirochaeta smaragdinae DSM 11293
Subsystem of EMBL GEMs Sediminispirochaeta smaragdinae DSM 11293, a genome-scale metabolic model of Sediminispirochaeta smaragdinae DSM 11293. It holds 15 reactions and 18 genes.
The model file names no subsystems; reactions are grouped by the subsystem or pathway that their identifiers have in BiGG, VMH, KEGG or MetaCyc, so a group may be only a fragment of its pathway.

1. Acetolactate synthase (ACLS), EC 2.2.1.6
   H+ + 2 Pyruvate -> (S)-2-Acetolactate + CO2  (cytosol)
   Genes: (WP_013254196.1 and WP_041866016.1) or (WP_013255317.1 and WP_013255318.1)

2. Ketol-acid reductoisomerase (2,3-dihydroxy-3-methylbutanoate) (KARA1), EC 1.1.1.86
   (R)-2,3-Dihydroxy-3-methylbutanoate + NADP+ <-> (S)-2-Acetolactate + H+ + NADPH  (cytosol)
   Genes: WP_013253429.1 or WP_013254197.1

3. Dihydroxy-acid dehydratase (2,3-dihydroxy-3-methylbutanoate) (DHAD1), EC 4.2.1.9
   (R)-2,3-Dihydroxy-3-methylbutanoate -> 3-Methyl-2-oxobutanoate + H2O  (cytosol)
   Genes: WP_013254198.1

4. 2-isopropylmalate synthase (IPPS), EC 2.3.3.13
   3-Methyl-2-oxobutanoate + Acetyl-CoA + H2O -> 3-Carboxy-3-hydroxy-4-methylpentanoate + CoA + H+  (cytosol)
   Genes: WP_013254199.1 or WP_013254200.1

5. 2-isopropylmalate hydratase (IPPMIb), EC 4.2.1.33
   2-Isopropylmaleate + H2O <-> 3-Carboxy-3-hydroxy-4-methylpentanoate  (cytosol)
   Genes: WP_013254201.1 and WP_041866258.1

6. Valine transaminase (VALTA), EC 2.6.1.6
   2-Oxoglutarate + L-Valine <-> 3-Methyl-2-oxobutanoate + L-Glutamate  (cytosol)
   Genes: WP_013253090.1 or WP_013256279.1

7. Isoleucine transaminase (ILETA), EC 2.6.1.42
   2-Oxoglutarate + L-Isoleucine <-> (S)-3-Methyl-2-oxopentanoate + L-Glutamate  (cytosol)
   Genes: WP_013253090.1 or WP_013256279.1

8. Leucine transaminase (LEUTA), EC 2.6.1.67
   2-Oxoglutarate + L-Leucine <-> 4-Methyl-2-oxopentanoate + L-Glutamate  (cytosol)
   Genes: WP_013253090.1 or WP_013256279.1

9. 3-isopropylmalate dehydrogenase (IPMD), EC 1.1.1.85
   3-Carboxy-2-hydroxy-4-methylpentanoate + NAD+ -> 3-Carboxy-4-methyl-2-oxopentanoate + H+ + NADH  (cytosol)
   Genes: WP_013254203.1 or WP_013255837.1

10. 2-Oxo-4-methyl-3-carboxypentanoate decarboxylation (OMCDC), EC 1.1.1.85
   3-Carboxy-4-methyl-2-oxopentanoate + H+ -> 4-Methyl-2-oxopentanoate + CO2  (cytosol)
   Genes: WP_013254203.1 or WP_013255837.1 (can also be spontaneous)

11. 3-isopropylmalate dehydratase (IPPMIa), EC 4.2.1.33
   3-Carboxy-2-hydroxy-4-methylpentanoate <-> 2-Isopropylmaleate + H2O  (cytosol)
   Genes: WP_013254201.1 and WP_041866258.1

12. L-threonine deaminase (THRD_L), EC 4.3.1.19
   L-Threonine -> 2-Oxobutanoate + Ammonium  (cytosol)
   Genes: WP_013253063.1 or WP_013253091.1 or WP_013253180.1

13. 2-aceto-2-hydroxybutanoate synthase (ACHBS), EC 2.2.1.6
   2-Oxobutanoate + H+ + Pyruvate -> (S)-2-Aceto-2-hydroxybutanoate + CO2  (cytosol)
   Genes: (WP_013254196.1 and WP_041866016.1) or (WP_013255317.1 and WP_013255318.1)

14. Ketol-acid reductoisomerase (2-Acetolactate) (KARA2), EC 1.1.1.86
   (S)-2-Aceto-2-hydroxybutanoate + H+ + NADPH <-> (R)-2,3-Dihydroxy-3-methylpentanoate + NADP+  (cytosol)
   Genes: WP_013253429.1 or WP_013254197.1

15. Dihydroxy-acid dehydratase (2,3-dihydroxy-3-methylpentanoate) (DHAD2), EC 4.2.1.9
   (R)-2,3-Dihydroxy-3-methylpentanoate -> (S)-3-Methyl-2-oxopentanoate + H2O  (cytosol)
   Genes: WP_013254198.1

Genes: WP_013254196.1, WP_041866016.1, WP_013255317.1, WP_013255318.1, WP_013254198.1, WP_013253090.1, WP_013256279.1, WP_013254203.1, WP_013255837.1, WP_013254201.1, WP_041866258.1, WP_013254199.1, WP_013254200.1, WP_013253429.1, WP_013254197.1, WP_013253063.1, WP_013253091.1, WP_013253180.1